Bik
Organism: Mus musculus (translated from human by orthology)
Evidence: text mining, prediction, high-throughput screens or automatic expansion of pathway diagrams; not curated as such by hand
Identifier: O70337
Protein name: Bcl-2-interacting killer

Text-mined or predicted regulation:
1. Zgpat (Zinc finger CCCH-type with G patch domain-containing protein) induces transcription of Bik [ExTRI; PMID 19219069, 22084314]
2. Ctbp2 (C-terminal-binding protein 2) induces transcription of Bik [ExTRI; PMID 19798104]
3. Grhl3 (Grainyhead-like protein 3 homolog) induces transcription of Bik [ExTRI; PMID 19798104]
4. Klf3 (Krueppel-like factor 3) induces transcription of Bik [ExTRI; PMID 19798104]
5. Tp53 (Cellular tumor antigen p53) induces transcription of Bik [ExTRI; PMID 17047080]
6. Tp73 (Tumor protein p73) induces transcription of Bik [ExTRI; PMID 22873408]
7. Transcription factors without a cited paper, each regulates transcription of Bik: Ctcf, E2f4, Fos, Foxp1, Hnf4a, Mitf, Prdm14, Spi1, Stat1, Tfap2c [PAZAR, DoRothEA confidence D]; E2f1, E2f2 [RegNetwork, TRED, DoRothEA confidence D]; Foxa1 [ARACNe-GTEx, PAZAR, DoRothEA confidence D]